Na+-translocating Fd:NADH oxidoreductase in Geomonas paludis RG22

Genome GCF_023221575.1 (Thermodesulfobacteriota); 1 of 6 orthologous groups present.

- RnfC, Na+-translocating ferredoxin:NAD+ oxidoreductase  RNF, RnfC subunit (COG4656; EC 7.2.1.2): M1B72_RS04110 (WP_183349801.1, 84 aa)
Not found in this genome: RnfA (COG4657), RnfB (COG2878), RnfD (COG4658), RnfE (COG4660), RnfG (COG4659)
